Purine nucleoside salvage in Ephemeroptericola cinctiostellae

Class: Purine metabolism. Proteins placed by automatic annotation (unreviewed entries).

Member: purine-nucleoside phosphorylase (EC 2.4.2.1). Genes: DTO96_102316 (A0A345DDX3)
  a purine D-ribonucleoside + phosphate = a purine nucleobase + alpha-D-ribose 1-phosphate [RHEA:19805]
